Valine, leucine and isoleucine degradation - Ochotona curzoniae (black-lipped pika)
KEGG pathway ocz00280
Organism: Ochotona curzoniae (black-lipped pika) (Eukaryotes > Animals > Mammals > Lagomorpha)
Projected from a reference pathway through KEGG orthologs, so not all of it need apply to this organism.
Class: Metabolism > Amino acid metabolism

[Leucine degradation, leucine => acetoacetate + acetyl-CoA (module M00036, complete in this genome)]
1. L-Leucine <=> 4-Methyl-2-oxopentanoate. L-Leucine + 2-Oxoglutarate <=> 4-Methyl-2-oxopentanoate + L-Glutamate (R01090, EC 2.6.1.42). Catalysed by branched-chain amino acid aminotransferase: BCAT1 (121148390), BCAT2 (121154848).
2. 4-Methyl-2-oxopentanoate + Enzyme N6-(lipoyl)lysine => [Dihydrolipoyllysine-residue (2-methylpropanoyl)transferase] S-(3-methylbutanoyl)dihydrolipoyllysine. 4-Methyl-2-oxopentanoate + Thiamin diphosphate <=> 3-Methyl-1-hydroxybutyl-ThPP + CO2 (R07601, EC 1.2.4.4). Catalysed by 2-oxoisovalerate dehydrogenase E1 component subunit alpha: BCKDHA (121153619); 2-oxoisovalerate dehydrogenase E1 component subunit beta: BCKDHB (121158727). Then: 3-Methyl-1-hydroxybutyl-ThPP + Enzyme N6-(lipoyl)lysine <=> [Dihydrolipoyllysine-residue (2-methylpropanoyl)transferase] S-(3-methylbutanoyl)dihydrolipoyllysine + Thiamin diphosphate (R07602, EC 1.2.4.4). Catalysed by 2-oxoisovalerate dehydrogenase E1 component subunit alpha: BCKDHA; 2-oxoisovalerate dehydrogenase E1 component subunit beta: BCKDHB.
3. [Dihydrolipoyllysine-residue (2-methylpropanoyl)transferase] S-(3-methylbutanoyl)dihydrolipoyllysine => 3-Methylbutanoyl-CoA + Enzyme N6-(dihydrolipoyl)lysine. 3-Methylbutanoyl-CoA + Enzyme N6-(dihydrolipoyl)lysine <=> CoA + [Dihydrolipoyllysine-residue (2-methylpropanoyl)transferase] S-(3-methylbutanoyl)dihydrolipoyllysine (R04097, EC 2.3.1.168). Catalysed by 2-oxoisovalerate dehydrogenase E2 component (dihydrolipoyl transacylase): DBT (121168353).
4. Enzyme N6-(dihydrolipoyl)lysine => Enzyme N6-(lipoyl)lysine. Enzyme N6-(dihydrolipoyl)lysine + NAD+ <=> Enzyme N6-(lipoyl)lysine + NADH + H+ (R07618, EC 1.8.1.4). Catalysed by dihydrolipoyl dehydrogenase: DLD (121170781).
5. From the product of step 3: 3-Methylbutanoyl-CoA => 3-Methylcrotonyl-CoA. 3-Methylbutanoyl-CoA + FAD <=> 3-Methylcrotonyl-CoA + FADH2 (R04095, EC 1.3.8.7). Catalysed by acyl-CoA dehydrogenase: ACADM (121161048).
6. 3-Methylcrotonyl-CoA => 3-Methylglutaconyl-CoA. ATP + 3-Methylcrotonyl-CoA + HCO3- <=> ADP + Orthophosphate + 3-Methylglutaconyl-CoA (R04138, EC 6.4.1.4). Catalysed by 3-methylcrotonyl-CoA carboxylase alpha subunit: MCCC1 (121171132); 3-methylcrotonyl-CoA carboxylase beta subunit: MCCC2 (121155620).
7. 3-Methylglutaconyl-CoA <=> (S)-3-Hydroxy-3-methylglutaryl-CoA. (S)-3-Hydroxy-3-methylglutaryl-CoA <=> 3-Methylglutaconyl-CoA + H2O (R02085, EC 4.2.1.18). Catalysed by methylglutaconyl-CoA hydratase: AUH (121144849).
8. (S)-3-Hydroxy-3-methylglutaryl-CoA => Acetoacetate. (S)-3-Hydroxy-3-methylglutaryl-CoA <=> Acetyl-CoA + Acetoacetate (R01360, EC 4.1.3.4). Catalysed by hydroxymethylglutaryl-CoA lyase: HMGCL (121156031), HMGCLL1 (121158686).

[Propanoyl-CoA metabolism, propanoyl-CoA => succinyl-CoA (module M00741, partly present)]
1. Propanoyl-CoA => (S)-Methylmalonyl-CoA. ATP + Propanoyl-CoA + HCO3- <=> ADP + Orthophosphate + (S)-Methylmalonyl-CoA (R01859, EC 6.4.1.3). Catalysed by propionyl-CoA carboxylase alpha subunit: PCCA (121163594); propionyl-CoA carboxylase beta subunit: PCCB (121172524).
2. (S)-Methylmalonyl-CoA <=> (R)-Methylmalonyl-CoA. Reaction R02765. No gene is listed for this step.
3. (R)-Methylmalonyl-CoA <=> Succinyl-CoA (R00833, EC 5.4.99.2). Catalysed by methylmalonyl-CoA mutase: MMUT (121158642).

[Further reactions]
3-Methyl-2-oxobutanoic acid + Thiamin diphosphate => 2-Methyl-1-hydroxypropyl-ThPP. 3-Methyl-2-oxobutanoic acid + Thiamin diphosphate <=> 2-Methyl-1-hydroxypropyl-ThPP + CO2 (R07599, EC 1.2.4.4). Catalysed by 2-oxoisovalerate dehydrogenase E1 component subunit alpha: BCKDHA; 2-oxoisovalerate dehydrogenase E1 component subunit beta: BCKDHB.
2-Methyl-1-hydroxypropyl-ThPP + Enzyme N6-(lipoyl)lysine <=> [Dihydrolipoyllysine-residue (2-methylpropanoyl)transferase] S-(2-methylpropanoyl)dihydrolipoyllysine + Thiamin diphosphate (R07600, EC 1.2.4.4). Catalysed by 2-oxoisovalerate dehydrogenase E1 component subunit alpha: BCKDHA; 2-oxoisovalerate dehydrogenase E1 component subunit beta: BCKDHB.
(S)-3-Methyl-2-oxopentanoic acid + Thiamin diphosphate => 2-Methyl-1-hydroxybutyl-ThPP. (S)-3-Methyl-2-oxopentanoic acid + Thiamin diphosphate <=> 2-Methyl-1-hydroxybutyl-ThPP + CO2 (R07603, EC 1.2.4.4). Catalysed by 2-oxoisovalerate dehydrogenase E1 component subunit alpha: BCKDHA; 2-oxoisovalerate dehydrogenase E1 component subunit beta: BCKDHB.
Enzyme N6-(lipoyl)lysine + 2-Methyl-1-hydroxybutyl-ThPP => [Dihydrolipoyllysine-residue (2-methylpropanoyl)transferase] S-(2-methylbutanoyl)dihydrolipoyllysine + Thiamin diphosphate. 2-Methyl-1-hydroxybutyl-ThPP + Enzyme N6-(lipoyl)lysine <=> [Dihydrolipoyllysine-residue (2-methylpropanoyl)transferase] S-(2-methylbutanoyl)dihydrolipoyllysine + Thiamin diphosphate (R07604, EC 1.2.4.4). Catalysed by 2-oxoisovalerate dehydrogenase E1 component subunit alpha: BCKDHA; 2-oxoisovalerate dehydrogenase E1 component subunit beta: BCKDHB.
[Dihydrolipoyllysine-residue (2-methylpropanoyl)transferase] S-(2-methylbutanoyl)dihydrolipoyllysine => (S)-2-Methylbutanoyl-CoA + Enzyme N6-(dihydrolipoyl)lysine. (S)-2-Methylbutanoyl-CoA + Enzyme N6-(dihydrolipoyl)lysine <=> CoA + [Dihydrolipoyllysine-residue (2-methylpropanoyl)transferase] S-(2-methylbutanoyl)dihydrolipoyllysine (R03174, EC 2.3.1.168). Catalysed by 2-oxoisovalerate dehydrogenase E2 component (dihydrolipoyl transacylase): DBT.
(S)-2-Methylbutanoyl-CoA => 2-Methylbut-2-enoyl-CoA. (S)-2-Methylbutanoyl-CoA + Acceptor <=> 2-Methylbut-2-enoyl-CoA + Reduced acceptor (R03172, EC 1.3.8.1, 1.3.8.5, 1.3.8.7). Catalysed by butyryl-CoA dehydrogenase: ACADS (121172054); acyl-CoA dehydrogenase: ACADM; short-chain 2-methylacyl-CoA dehydrogenase: ACADSB (121164083).
2-Methylbut-2-enoyl-CoA => (2S,3S)-3-Hydroxy-2-methylbutanoyl-CoA. (2S,3S)-3-Hydroxy-2-methylbutanoyl-CoA <=> 2-Methylbut-2-enoyl-CoA + H2O (R04204, EC 4.2.1.17). Catalysed by enoyl-CoA hydratase: ECHS1 (121164038); enoyl-CoA hydratase / 3-hydroxyacyl-CoA dehydrogenase / 3,2-trans-enoyl-CoA isomerase: EHHADH (121171334); enoyl-CoA hydratase / long-chain 3-hydroxyacyl-CoA dehydrogenase: HADHA (121164735).
(2S,3S)-3-Hydroxy-2-methylbutanoyl-CoA <=> 2-Methylacetoacetyl-CoA. (2S,3S)-3-Hydroxy-2-methylbutanoyl-CoA + NAD+ <=> 2-Methylacetoacetyl-CoA + NADH + H+ (R04203, EC 1.1.1.178, 1.1.1.35). Catalysed by 3-hydroxyacyl-CoA dehydrogenase: HADH (121147086); enoyl-CoA hydratase / 3-hydroxyacyl-CoA dehydrogenase / 3,2-trans-enoyl-CoA isomerase: EHHADH; 3-hydroxyacyl-CoA dehydrogenase / 3-hydroxy-2-methylbutyryl-CoA dehydrogenase: HSD17B10 (121168314).
2-Methylacetoacetyl-CoA => Propanoyl-CoA + Acetyl-CoA. Propanoyl-CoA + Acetyl-CoA <=> CoA + 2-Methylacetoacetyl-CoA (R00927, EC 2.3.1.16). Catalysed by acetyl-CoA acyltransferase 2: ACAA2 (121159678); acetyl-CoA acyltransferase: HADHB (121164737); acetyl-CoA acyltransferase 1: ACAA1 (121145712), 121145749.
Acetyl-CoA <=> Acetoacetyl-CoA. 2 Acetyl-CoA <=> CoA + Acetoacetyl-CoA (R00238, EC 2.3.1.16, 2.3.1.9). Catalysed by acetyl-CoA C-acetyltransferase: ACAT2 (121146006), ACAT1 (121154087); acetyl-CoA acyltransferase 2: ACAA2; acetyl-CoA acyltransferase: HADHB; acetyl-CoA acyltransferase 1: ACAA1, 121145749.
Acetyl-CoA + Acetoacetyl-CoA => (S)-3-Hydroxy-3-methylglutaryl-CoA. (S)-3-Hydroxy-3-methylglutaryl-CoA + CoA <=> Acetyl-CoA + H2O + Acetoacetyl-CoA (R01978, EC 2.3.3.10). Catalysed by hydroxymethylglutaryl-CoA synthase: HMGCS1 (121154509), 121166471, HMGCS2 (121168498).
[Dihydrolipoyllysine-residue (2-methylpropanoyl)transferase] S-(2-methylpropanoyl)dihydrolipoyllysine => 2-Methylpropanoyl-CoA + Enzyme N6-(dihydrolipoyl)lysine. 2-Methylpropanoyl-CoA + Enzyme N6-(dihydrolipoyl)lysine <=> CoA + [Dihydrolipoyllysine-residue (2-methylpropanoyl)transferase] S-(2-methylpropanoyl)dihydrolipoyllysine (R02662, EC 2.3.1.168). Catalysed by 2-oxoisovalerate dehydrogenase E2 component (dihydrolipoyl transacylase): DBT.
2-Methylpropanoyl-CoA => 2-Methylprop-2-enoyl-CoA. 2-Methylpropanoyl-CoA + Acceptor <=> 2-Methylprop-2-enoyl-CoA + Reduced acceptor (R02661, EC 1.3.8.1, 1.3.8.5, 1.3.8.7). Catalysed by butyryl-CoA dehydrogenase: ACADS; acyl-CoA dehydrogenase: ACADM; short-chain 2-methylacyl-CoA dehydrogenase: ACADSB.
2-Methylprop-2-enoyl-CoA => (S)-3-Hydroxyisobutyryl-CoA. 2-Methylprop-2-enoyl-CoA + H2O <=> (S)-3-Hydroxyisobutyryl-CoA (R04224, EC 4.2.1.17). Catalysed by enoyl-CoA hydratase: ECHS1; enoyl-CoA hydratase / 3-hydroxyacyl-CoA dehydrogenase / 3,2-trans-enoyl-CoA isomerase: EHHADH; enoyl-CoA hydratase / long-chain 3-hydroxyacyl-CoA dehydrogenase: HADHA.
(S)-3-Hydroxyisobutyryl-CoA => (S)-3-Hydroxyisobutyrate. (S)-3-Hydroxyisobutyryl-CoA + H2O <=> CoA + (S)-3-Hydroxyisobutyrate (R05064, EC 3.1.2.4). Catalysed by 3-hydroxyisobutyryl-CoA hydrolase: HIBCH (121150727).
(S)-3-Hydroxyisobutyrate <=> (S)-Methylmalonate semialdehyde. (S)-3-Hydroxyisobutyrate + NAD+ <=> (S)-Methylmalonate semialdehyde + NADH + H+ (R05066, EC 1.1.1.31). Catalysed by 3-hydroxyisobutyrate dehydrogenase: HIBADH (121145881).
(S)-Methylmalonate semialdehyde => Methylmalonate. (S)-Methylmalonate semialdehyde + NAD+ + H2O <=> Methylmalonate + NADH + H+ (R03869, EC 1.2.1.3). Catalysed by aldehyde dehydrogenase (NAD+): ALDH1B1 (121144897), ALDH16A1 (121154866), ALDH2 (121160869), ALDH3A2 (121170022); aldehyde dehydrogenase family 9 member A1: ALDH9A1 (121171509); aldehyde dehydrogenase family 7 member A1: ALDH7A1 (121148908), 121167526.
Methylmalonate => (R)-Methylmalonyl-CoA. Methylmalonate + CoA + ATP <=> (R)-Methylmalonyl-CoA + AMP + Diphosphate (R03383, EC 6.2.1.-). Catalysed by malonyl-CoA/methylmalonyl-CoA synthetase: ACSF3 (121157832).
(S)-Methylmalonate semialdehyde => Methylmalonate. Methylmalonate + Hydrogen peroxide <=> (S)-Methylmalonate semialdehyde + Oxygen + H2O (R03871, EC 1.2.3.1). Catalysed by aldehyde oxidase: AOX1 (121150772), 121150773, 121150949.
3-Methylcrotonyl-CoA <=> 3-Hydroxyisovaleryl-CoA. 3-Hydroxyisovaleryl-CoA <=> 3-Methylcrotonyl-CoA + H2O (R04137, EC 4.2.1.17). Catalysed by enoyl-CoA hydratase: ECHS1; enoyl-CoA hydratase / 3-hydroxyacyl-CoA dehydrogenase / 3,2-trans-enoyl-CoA isomerase: EHHADH; enoyl-CoA hydratase / long-chain 3-hydroxyacyl-CoA dehydrogenase: HADHA.
Acetoacetate <=> Acetoacetyl-CoA. Succinyl-CoA + Acetoacetate <=> Succinate + Acetoacetyl-CoA (R00410, EC 2.8.3.5). Catalysed by 3-oxoacid CoA-transferase: OXCT1 (121154502).
Acetoacetate => Acetoacetyl-CoA. ATP + Acetoacetate + CoA <=> AMP + Diphosphate + Acetoacetyl-CoA (R01357, EC 6.2.1.16). Catalysed by acetoacetyl-CoA synthetase: AACS (121160940).
L-Valine <=> 3-Methyl-2-oxobutanoic acid. L-Valine + 2-Oxoglutarate <=> 3-Methyl-2-oxobutanoic acid + L-Glutamate (R01214, EC 2.6.1.42). Catalysed by branched-chain amino acid aminotransferase: BCAT1, BCAT2.
(R)-3-Amino-2-methylpropanoate <=> 2-Methyl-3-oxopropanoate. (R)-3-Amino-2-methylpropanoate + Pyruvate <=> 2-Methyl-3-oxopropanoate + L-Alanine (R02050, EC 2.6.1.40). Catalysed by alanine-glyoxylate transaminase / (R)-3-amino-2-methylpropionate-pyruvate transaminase: AGXT2 (121154636).
2-Methyl-3-oxopropanoate => Propanoyl-CoA. 2-Methyl-3-oxopropanoate + CoA + NAD+ <=> Propanoyl-CoA + CO2 + NADH + H+ (R00922, EC 1.2.1.27). Catalysed by malonate-semialdehyde dehydrogenase (acetylating) / methylmalonate-semialdehyde dehydrogenase: ALDH6A1 (121152972).
L-Isoleucine => (S)-3-Methyl-2-oxopentanoic acid. L-Isoleucine + H2O + Oxygen <=> (S)-3-Methyl-2-oxopentanoic acid + Ammonia + Hydrogen peroxide (R02197, EC 1.4.3.2). Catalysed by L-amino-acid oxidase: 121152403, IL4I1 (121155026).
L-Isoleucine <=> (S)-3-Methyl-2-oxopentanoic acid. L-Isoleucine + 2-Oxoglutarate <=> (S)-3-Methyl-2-oxopentanoic acid + L-Glutamate (R02199, EC 2.6.1.42). Catalysed by branched-chain amino acid aminotransferase: BCAT1, BCAT2.
L-3-Aminoisobutanoate <=> (S)-Methylmalonate semialdehyde. L-3-Aminoisobutanoate + 2-Oxoglutarate <=> (S)-Methylmalonate semialdehyde + L-Glutamate (R04188, EC 2.6.1.22). Catalysed by 4-aminobutyrate aminotransferase / (S)-3-amino-2-methylpropionate transaminase: ABAT (121152043).

[Modules complete in this genome]
Leucine degradation, leucine => acetoacetate + acetyl-CoA (M00036)
